Organism: Aphanomyces stellatus. Proteins placed by automatic annotation (unreviewed entries).

Sub-pathway: D-glucuronate from myo-inositol
Step 1 of 1: inositol oxygenase (EC 1.13.99.1). Genes: Aste57867_1649 (ASTE57867_1649, A0A485K977), Aste57867_10343 (ASTE57867_10343, A0A485KR19)
  myo-inositol + O2 = D-glucuronate + H2O + H(+) [RHEA:23696]

Pathway: myo-inositol degradation into D-glucuronate (polyol metabolism) in Aphanomyces stellatus.
